One subsystem of EMBL GEMs Polaribacter dokdonensis DSW 5, a genome-scale metabolic model of Polaribacter dokdonensis DSW 5: 3 reactions and 2 genes.
The model file names no subsystems; reactions are grouped by the subsystem or pathway that their identifiers have in BiGG, VMH, KEGG or MetaCyc, so a group may be only a fragment of its pathway.

- Acetyl-CoA + 23 H+ + 8 Malonyl-CoA + 16 Nicotinamide adenine dinucleotide phosphate - reduced -> 8 CO2 + 9 Coenzyme A + 7 H2O + 16 Nicotinamide adenine dinucleotide phosphate + Octadecanoate (n-C18:0) in the cytosol. B-ketoacyl synthetase (octadecanoate) (EC 2.3.1.41), encoded by WP_053973043.1 and WP_053973919.1.
- Acetyl-CoA + 22 H+ + 8 Malonyl-CoA + 15 Nicotinamide adenine dinucleotide phosphate - reduced -> 8 CO2 + 9 Coenzyme A + 7 H2O + 15 Nicotinamide adenine dinucleotide phosphate + Octadecenoate (n-C18:1) in the cytosol. B-ketoacyl synthetase (n-C18:1), encoded by WP_053973043.1 and WP_053973919.1.
- Acetyl-CoA + 19 H+ + 7 Malonyl-CoA + 13 Nicotinamide adenine dinucleotide phosphate - reduced -> 7 CO2 + 8 Coenzyme A + 6 H2O + Hexadecenoate (n-C16:1) + 13 Nicotinamide adenine dinucleotide phosphate in the cytosol. B-ketoacyl synthetase (n-C16:1), encoded by WP_053973043.1 and WP_053973919.1.

Subsystem: Fatty acid synthesis